Dimethylallyl diphosphate biosynthesis in Orrella dioscoreae

Class: Isoprenoid biosynthesis. Proteins placed by automatic annotation (unreviewed entries).

Sub-pathway: dimethylallyl diphosphate from (2E)-4-hydroxy-3-methylbutenyl diphosphate
Step 1 of 1: 4-hydroxy-3-methylbut-2-enyl diphosphate reductase (EC 1.17.7.4). Genes: ispH (ODI_R1556, A0A1C3K851)
  dimethylallyl diphosphate + 2 oxidized [2Fe-2S]-[ferredoxin] + H2O = (2E)-4-hydroxy-3-methylbut-2-enyl diphosphate + 2 reduced [2Fe-2S]-[ferredoxin] + 2 H(+) [RHEA:24825]
  isopentenyl diphosphate + 2 oxidized [2Fe-2S]-[ferredoxin] + H2O = (2E)-4-hydroxy-3-methylbut-2-enyl diphosphate + 2 reduced [2Fe-2S]-[ferredoxin] + 2 H(+) [RHEA:24488]
